2742601.4 (emmamglass/ProbioticsAndWomensHealth): Exchange and demand reactions
Organism: Limosilactobacillus portuensis
50 reactions.

Boundary reactions, extracellular, both ways: L-Tryptophan; 5-Hydroxyisourate; Folate; BIOT; Co2+; Nitrate; Deoxycytidine; Mg; L-Methionine; Deoxyadenosine; Ca2+; Trithionate; Fe2+; L-Leucine; Thyminose; D-Ribose; Thiamin; PAN; K+; L-Phenylalanine; L-Histidine; Riboflavin; Mn2+; L-Proline; Nicotinamide; L-Cysteine; Phosphate; L-Tyrosine; Pyridoxol; Sulfate; Na+; Cl-; L-Valine; H+; H2O; Nitrite; Menaquinol 8; L-Alanine; L-Arginine; L-Asparagine; L-Aspartate; L-Glutamine; L-Glutamate; Glycine; L-Isoleucine; L-Lysine; L-Serine; L-Threonine; D-Glucose.

Boundary reactions, cytosol, leaves the system: Biomass.